IMP biosynthesis via salvage pathway in Rubrobacter taiwanensis

Class: Purine metabolism. Proteins placed by automatic annotation (unreviewed entries).

Sub-pathway: IMP from hypoxanthine
Step 1 of 1: hypoxanthine phosphoribosyltransferase (EC 2.4.2.8). Genes: hpt (E0L93_01490, A0A4R1BRV5)
  IMP + diphosphate = hypoxanthine + 5-phospho-alpha-D-ribose 1-diphosphate [RHEA:17973]
  GMP + diphosphate = guanine + 5-phospho-alpha-D-ribose 1-diphosphate [RHEA:25424]
Step 1 of 1: hypoxanthine phosphoribosyltransferase (EC 2.4.2.8). Genes: hpt (E0L93_10385, A0A4R1BGG9)
  GMP + diphosphate = guanine + 5-phospho-alpha-D-ribose 1-diphosphate [RHEA:25424]
  IMP + diphosphate = hypoxanthine + 5-phospho-alpha-D-ribose 1-diphosphate [RHEA:17973]
